Pathway: Teichoic acid biosynthesis - Plantibacter sp. PA-3-X8
KEGG pathway plap00552
Organism: Plantibacter sp. PA-3-X8 (Prokaryotes > Bacteria > Actinomycetota > Plantibacter)
Genes are placed on KEGG's reference pathway by orthology. The organism may not use every step.
Only part of this genome's gene assignments is listed here.
Class: Metabolism > Glycan biosynthesis and metabolism

Teichoic acids (TAs) are a class of cell surface glycopolymers found in the cell wall of Gram-positive bacteria. They are anionic polymers consisting of glycerol phosphate (GroP) or ribitol phosphate (RboP) repeat units linked by phosphodiester bonds. There are two types of teichoic acids: wall teichoic acid (WTA), which is attached to peptidoglycan by a disaccharide linkage unit, and lipoteichoic acid (LTA), which is attached to the plasma membrane by the Glc-DAG anchor. The repat units of both WTA and LTA may further be modified by glycosyl residues and/or D-alanine esters, generating structural variations.

Reactions:
di-trans,poly-cis-Undecaprenyl diphosphate => di-trans,poly-cis-Undecaprenyl phosphate. di-trans,poly-cis-Undecaprenyl diphosphate + H2O <=> di-trans,poly-cis-Undecaprenyl phosphate + Orthophosphate (R05627, EC 3.6.1.27). Catalysed by undecaprenyl-diphosphatase: EAO79_14310.
UDP-N-acetyl-D-glucosamine + di-trans,poly-cis-Undecaprenyl phosphate => N-Acetyl-alpha-D-glucosaminyl-diphospho-ditrans,octacis-undecaprenol. UDP-N-acetyl-D-glucosamine + di-trans,poly-cis-Undecaprenyl phosphate <=> N-Acetyl-alpha-D-glucosaminyl-diphospho-ditrans,octacis-undecaprenol + UMP (R12859, EC 2.7.8.33). Catalysed by UDP-GlcNAc:undecaprenyl-phosphate/decaprenyl-phosphate GlcNAc-1-phosphate transferase: EAO79_16130.
PolyGroP-WTA + UDP-D-glucose => alpha-Glycosylated WTA. n UDP-D-glucose + PolyGroP-WTA <=> n UDP + alpha-Glycosylated WTA (R12862, EC 2.4.1.52). Catalysed by poly(glycerol-phosphate) alpha-glucosyltransferase: EAO79_11330.
UDP-D-glucose + 1,2-Diacyl-sn-glycerol => beta-Glc-DAG. UDP-D-glucose + 1,2-Diacyl-sn-glycerol <=> UDP + beta-Glc-DAG (R12898, EC 2.4.1.315). Catalysed by processive 1,2-diacylglycerol beta-glucosyltransferase: EAO79_07500.
UDP-D-glucose + beta-Glc-DAG => Glc2-DAG. UDP-D-glucose + beta-Glc-DAG <=> UDP + Glc2-DAG (R12899, EC 2.4.1.315). Catalysed by processive 1,2-diacylglycerol beta-glucosyltransferase: EAO79_07500.
UDP-D-glucose + 1,2-Diacyl-sn-glycerol => alpha-Glc-DAG. UDP-D-glucose + 1,2-Diacyl-sn-glycerol <=> UDP + alpha-Glc-DAG (R12902, EC 2.4.1.337). Catalysed by 1,2-diacylglycerol 3-alpha-glucosyltransferase: EAO79_07495.
